Amino Acid Metabolism in Brachybacterium massiliense mt5
Subsystem of EMBL GEMs Brachybacterium massiliense mt5, a genome-scale metabolic model of Brachybacterium massiliense mt5. It holds 5 reactions and 7 genes.
The model file names no subsystems; reactions are grouped by the subsystem or pathway that their identifiers have in BiGG, VMH, KEGG or MetaCyc, so a group may be only a fragment of its pathway.

1. L-alanine dehydrogenase (ALAD_L), EC 1.4.1.1
   L-Alanine + H2O + NAD+ => H+ + NADH + Ammonium + Pyruvate  (cytosol)
   Genes: WP_087485083.1

2. Phenylacetate-CoA ligase (indoleacetate) (PACCOAL3)
   ATP + CoA + Indole 3 acetate => AMP + Diphosphate + S-2-(indol-3-yl)acetyl-CoA  (cytosol)
   Genes: WP_087484096.1

3. Pyridoxal-5-phosphate synthase (PLPS)
   Glyceraldehyde 3-phosphate + L-Glutamine + Alpha-D-Ribose 5-phosphate => L-Glutamate + H+ + 3 H2O + Phosphate + Pyridoxal 5'-phosphate  (cytosol)
   Genes: WP_087486194.1 and WP_087486448.1

4. Ornithine transacetylase (ORNTAC), EC 2.3.1.35
   N2-Acetyl-L-ornithine + L-Glutamate <=> N-Acetyl-L-glutamate + Ornithine  (cytosol)
   Genes: WP_087483445.1 or WP_087484315.1

5. PUTA3, EC 1.2.1.88
   L-Glutamate 5-semialdehyde + H2O + NAD+ => L-Glutamate + 2 H+ + NADH  (cytosol)
   Genes: WP_087485328.1